A KEGG organism pathway
Organism: Clostridium felsineum DSM 794 (Prokaryotes > Bacteria > Clostridia > Clostridium)
The steps and any description are KEGG's general ones. This genome's genes are matched to them by orthology.

## Reaction sequence 1 (genes listed for only part of it)
Step 1: D-Glucose 1-phosphate => UDP-glucose. UTP + D-Glucose 1-phosphate <=> Diphosphate + UDP-glucose (R00289, EC 2.7.7.9). Catalysed by UTP--glucose-1-phosphate uridylyltransferase: gtaB_1 (CLFE_019750), gtaB_2 (CLFE_028860).
Step 2: UDP-glucose => Amylose. Reaction R00292. No gene is listed for this step.
Step 3: From the substrate of step 1: D-Glucose 1-phosphate => ADP-glucose. ATP + D-Glucose 1-phosphate <=> Diphosphate + ADP-glucose (R00948, EC 2.7.7.27). Catalysed by glucose-1-phosphate adenylyltransferase: glgD (CLFE_019870), glgC (CLFE_019880).
Step 4: ADP-glucose => Amylose. ADP-glucose + Amylose <=> ADP + Amylose (R02421, EC 2.4.1.21). Catalysed by starch synthase: glgA (CLFE_019860).
Step 5: Amylose <=> Starch (R02110, EC 2.4.1.18). Catalysed by 1,4-alpha-glucan branching enzyme: CLFE_030500.

## Reaction sequence 2
Step 1: Starch => D-Glucose 1-phosphate. Starch + Orthophosphate <=> Amylose + D-Glucose 1-phosphate (R02111, EC 2.4.1.1). Catalysed by glycogen phosphorylase: glgP_1 (CLFE_021250), glgP_2 (CLFE_034450); pullulanase: amyX (CLFE_014000).
Step 2: D-Glucose 1-phosphate <=> D-Glucose 6-phosphate (R08639, EC 5.4.2.2). Catalysed by phosphoglucomutase: pgcA (CLFE_028880).

## Further reactions
* D-Glucose 1-phosphate => CDP-glucose. CTP + D-Glucose 1-phosphate <=> Diphosphate + CDP-glucose (R00956, EC 2.7.7.33). Catalysed by glucose-1-phosphate cytidylyltransferase: rfbF (CLFE_020410).
* D-Glucose => D-Glucose 6-phosphate. ATP + D-Glucose <=> ADP + D-Glucose 6-phosphate (R00299, EC 2.7.1.2). Catalysed by glucokinase: glcK (CLFE_033200).
* beta-D-Glucose 1-phosphate <=> D-Glucose 6-phosphate (R11310, EC 5.4.2.6). Catalysed by beta-phosphoglucomutase: yvdM (CLFE_033380).
* D-Glucose 6-phosphate <=> D-Fructose 6-phosphate (R00771, EC 5.3.1.9). Catalysed by glucose-6-phosphate isomerase: pgi (CLFE_013990).
* alpha,alpha-Trehalose => alpha,alpha'-Trehalose 6-phosphate. alpha,alpha-Trehalose + Protein N(pi)-phospho-L-histidine <=> alpha,alpha'-Trehalose 6-phosphate + Protein histidine (R02780, EC 2.7.1.201). Catalysed by sugar PTS system EIIA component: crr (CLFE_037900), glcB (CLFE_039320).
* Cellobiose => D-Glucose. Cellobiose + H2O <=> 2 D-Glucose (R00306, EC 3.2.1.21). Catalysed by beta-glucosidase: bglB (CLFE_012100); beta-glucosidase: bglA_1 (CLFE_033330), bglA_2 (CLFE_033390).
* Cellobiose => 6-Phospho-beta-D-glucosyl-(1,4)-D-glucose. Protein N(pi)-phospho-L-histidine + Cellobiose <=> Protein histidine + 6-Phospho-beta-D-glucosyl-(1,4)-D-glucose (R11172, EC 2.7.1.205). Catalysed by cellobiose PTS system EIIA component: licA_1 (CLFE_031020), gmuA (CLFE_041680), licA_2 (CLFE_048070); cellobiose PTS system EIIB component: chbB (CLFE_031040), celA_2 (CLFE_041670), celA_3 (CLFE_048050); cellobiose PTS system EIIC component: gmuC_1 (CLFE_031030), licC (CLFE_041650), gmuC_2 (CLFE_048060).
* 6-Phospho-beta-D-glucosyl-(1,4)-D-glucose => D-Glucose 6-phosphate + D-Glucose. 6-Phospho-beta-D-glucosyl-(1,4)-D-glucose + H2O <=> D-Glucose + D-Glucose 6-phosphate (R00839, EC 3.2.1.86). Catalysed by 6-phospho-beta-glucosidase: licH (CLFE_031420); 6-phospho-beta-glucosidase: bglC_1 (CLFE_017290), bglH_1 (CLFE_024700), bglH_2 (CLFE_027860), bglH_3 (CLFE_027890), gmuD_1 (CLFE_031010), bglH_4 (CLFE_035830), bglC_2 (CLFE_041660), bglH_5 (CLFE_045750), bglC_3 (CLFE_048020), gmuD_2 (CLFE_048090).
* Cellulose => Cellodextrin. Cellulose + H2O <=> Cellulose + Cellodextrin (R11307, EC 3.2.1.4). Catalysed by endoglucanase: CLFE_012760, CLFE_015450, celCCG (CLFE_015460), celA_1 (CLFE_033910), engD_1 (CLFE_034780), engD_2 (CLFE_034790), CLFE_035270, CLFE_036630, celK (CLFE_038210), CLFE_045510.
* Cellodextrin => Cellobiose + D-Glucose. Cellodextrin + (n-2) H2O <=> (n-2) D-Glucose + Cellobiose (R02887, EC 3.2.1.21). Catalysed by beta-glucosidase: bglB; beta-glucosidase: bglA_1, bglA_2.
* Cellodextrin <=> Cellobiose (R11308, EC 3.2.1.4). Catalysed by endoglucanase: CLFE_012760, CLFE_015450, celCCG, celA_1, engD_1, engD_2, CLFE_035270, CLFE_036630, celK, CLFE_045510.
* Starch <=> Dextrin + Maltose (R02112, EC 3.2.1.1). Catalysed by alpha-amylase: CLFE_029350, CLFE_044790.
* Maltose => D-Glucose + beta-D-Glucose 1-phosphate. Maltose + Orthophosphate <=> D-Glucose + beta-D-Glucose 1-phosphate (R01555, EC 2.4.1.8). Catalysed by maltose phosphorylase: malP_1 (CLFE_013920).
* Maltose => Maltose 6'-phosphate. Protein N(pi)-phospho-L-histidine + Maltose <=> Protein histidine + Maltose 6'-phosphate (R04111, EC 2.7.1.208). Catalysed by alpha-glucoside PTS system EIICB component: malP_2 (CLFE_037920); sugar PTS system EIIA component: crr, glcB.
* Maltodextrin => Maltose. Maltodextrin + H2O <=> Maltose (R11262, EC 3.2.1.1). Catalysed by alpha-amylase: CLFE_029350, CLFE_044790.
* Sucrose => D-Glucose + D-Fructose. Sucrose + H2O <=> D-Fructose + D-Glucose (R00801, EC 3.2.1.26). Catalysed by beta-fructofuranosidase: scrB (CLFE_041030).
* D-Fructose => D-Fructose 6-phosphate. ATP + D-Fructose <=> ADP + D-Fructose 6-phosphate (R00760, EC 2.7.1.4). Catalysed by fructokinase: gmuE (CLFE_025860), scrK (CLFE_041040).
* Sucrose => Sucrose 6-phosphate. Sucrose + Protein N(pi)-phospho-L-histidine <=> Sucrose 6-phosphate + Protein histidine (R00811, EC 2.7.1.211). Catalysed by sucrose PTS system EIIBCA or EIIBC component: CLFE_041050.
* Sucrose 6-phosphate => D-Fructose + D-Glucose 6-phosphate. Sucrose 6-phosphate + H2O <=> D-Fructose + D-Glucose 6-phosphate (R03921, EC 3.2.1.26). Catalysed by beta-fructofuranosidase: scrB.
* beta-D-Glucoside => D-Glucose. beta-D-Glucoside + H2O <=> D-Glucose + ROH (R03527, EC 3.2.1.21). Catalysed by beta-glucosidase: bglB; beta-glucosidase: bglA_1, bglA_2.

## Compounds on the reference map, across all species
UDP-glucose; D-Glucose; D-Fructose 6-phosphate; Sucrose; D-Glucose 6-phosphate; D-Fructose; D-Glucose 1-phosphate; Cellobiose; Maltose; Isomaltose; Starch; Dextran; GDP-glucose; ADP-glucose; CDP-glucose; beta-D-Glucose 1-phosphate; alpha,alpha'-Trehalose 6-phosphate; Amylose; Dextrin; Cellulose; beta-D-Glucoside; 1,3-beta-D-Glucan; Cyclomaltodextrin; alpha,alpha-Trehalose; alpha-D-Glucose 1,6-bisphosphate; Levanbiose; Cellodextrin; Maltodextrin; Sucrose 6'-phosphate; Maltose 6'-phosphate; (2,1-beta-D-Fructosyl)n; 6-Phospho-beta-D-glucosyl-(1,4)-D-glucose; 3-Ketosucrose; Levan; 1-alpha-D-[(1->4)-alpha-D-Glucosyl](n-1)-alpha-D-glucopyranoside; Sucrose 6-phosphate; alpha-Maltose 1-phosphate

This pathway is Starch and sucrose metabolism - Clostridium felsineum DSM 794.
KEGG pathway cfb00500
Class: Metabolism > Carbohydrate metabolism

## Modules complete in this genome
* Glycogen biosynthesis, glucose-1P => glycogen/starch (M00854)

## Related pathways
* Glycolysis / Gluconeogenesis; Mycolic acid biosynthesis; Amino sugar and nucleotide sugar metabolism
